Pathway: Ascorbate and aldarate metabolism - Macaca nemestrina (pig-tailed macaque)
KEGG pathway mni00053
Organism: Macaca nemestrina (pig-tailed macaque) (Eukaryotes > Animals > Mammals > Primates)
Genes are placed on KEGG's reference pathway by orthology. The organism may not use every step.
Class: Metabolism > Carbohydrate metabolism

Ascorbate biosynthesis, animals, glucose-1P => ascorbate (module M00129, partly present)
1) D-Glucose 1-phosphate => UDP-glucose. UTP + D-Glucose 1-phosphate <=> Diphosphate + UDP-glucose (R00289, EC 2.7.7.9). Catalysed by UTP--glucose-1-phosphate uridylyltransferase: UGP2 (105465134).
2) UDP-glucose => UDP-glucuronate. UDP-glucose + H2O + 2 NAD+ <=> UDP-glucuronate + 2 NADH + 2 H+ (R00286, EC 1.1.1.22). Catalysed by UDPglucose 6-dehydrogenase: UGDH (105487965).
3) UDP-glucuronate <=> beta-D-Glucuronoside. UDP-glucuronate + ROH <=> UDP + beta-D-Glucuronoside (R01383, EC 2.4.1.17). Catalysed by glucuronosyltransferase: 105463617, 105463619, 105463620, 105473885, 105473888, 105473890, 105477357, 105477362, 105477363, UGT2A3 (105477364), 105477366, 112425211.
4) beta-D-Glucuronoside => D-Glucuronate. H2O + beta-D-Glucuronoside <=> D-Glucuronate + Alcohol (R01478, EC 3.2.1.31). Catalysed by beta-glucuronidase: 105466315; klotho: KL (105486003).
5) D-Glucuronate <=> L-Gulonate. L-Gulonate + NADP+ <=> D-Glucuronate + NADPH + H+ (R01481, EC 1.1.1.2). Catalysed by alcohol dehydrogenase (NADP+): AKR1A1 (105494942).
6) L-Gulonate <=> L-Gulono-1,4-lactone. L-Gulono-1,4-lactone + H2O <=> L-Gulonate (R02933, EC 3.1.1.17). Catalysed by gluconolactonase: RGN (105463743).
7) L-Gulono-1,4-lactone => Ascorbate. Reaction R03184 then R00647 or R10053. No gene is listed for this step.

Further reactions
myo-Inositol => D-Glucuronate. myo-Inositol + Oxygen <=> D-Glucuronate + H2O (R01184, EC 1.13.99.1). Catalysed by inositol oxygenase: MIOX (105489754).
UDP-glucuronate => D-Glucuronate. UDP-glucuronate + H2O <=> UDP + D-Glucuronate (R08615, EC 2.4.1.17). Catalysed by glucuronosyltransferase: 105463617, 105463619, 105463620, 105473885, 105473888, 105473890, 105477357, 105477362, 105477363, UGT2A3, 105477366, 112425211.
D-Glucuronolactone <=> D-Glucarate. D-Glucuronolactone + NAD+ + 2 H2O <=> D-Glucarate + NADH + H+ (R02957, EC 1.2.1.3). Catalysed by aldehyde dehydrogenase (NAD+): ALDH1B1 (105477178), ALDH3A2 (105493337), ALDH2 (112422914); aldehyde dehydrogenase family 9 member A1: ALDH9A1 (105492964); aldehyde dehydrogenase family 7 member A1: ALDH7A1 (105463163), 105468632.
2,5-Dioxopentanoate <=> 2-Oxoglutarate. 2,5-Dioxopentanoate + NADP+ + H2O <=> 2-Oxoglutarate + NADPH + H+ (R00264, EC 1.2.1.3). Catalysed by aldehyde dehydrogenase (NAD+): ALDH1B1, ALDH3A2, ALDH2.
